Energy Metabolism in Sporomusa sphaeroides DSM 2875
Subsystem of EMBL GEMs Sporomusa sphaeroides DSM 2875, a genome-scale metabolic model of Sporomusa sphaeroides DSM 2875. It holds 5 reactions and 10 genes.
The model file names no subsystems; reactions are grouped by the subsystem or pathway that their identifiers have in BiGG, VMH, KEGG or MetaCyc, so a group may be only a fragment of its pathway.

- 2 Fe3+ [extracellular space] + Ubiquinol [cytosol] => 2 Fe2+ [extracellular space] + 2 H+ [extracellular space] + Ubiquinone [cytosol]. Quinon:iron(III) oxidoreductase, no gene assigned.
- FADH2 + 2 NAD+ + Ferredoxin (reduced form 4:2) <=> FAD + 2 NADH + Ferredoxin (oxidized form 4:2) in the cytosol. NAD:FAD oxidoreductase, encoded by (SPSPH_RS00755 and SPSPH_RS11380) or (SPSPH_RS00760 and SPSPH_RS11375) or (SPSPH_RS03695 and SPSPH_RS11380).
- 3 H+ [cytosol] + NADH [cytosol] + Ubiquinone [cytosol] => NAD+ [cytosol] + 2 H+ [extracellular space] + Ubiquinol [cytosol]. NADH dehydrogenase, encoded by nuoF or SPSPH_RS07105 or WP_075755955.1.
- NADH + 2 Rubredoxin oxidized => H+ + NAD+ + 2 Rubredoxin reduced in the cytosol. Rubredoxin oxidoreductase, encoded by SPSPH_RS04940 and rd.
- 4 H+ + O2 + 4 Rubredoxin reduced => 2 H2O + 4 Rubredoxin oxidized in the cytosol. Rubredoxin oxygen reductase, no gene assigned.